One subsystem of EMBL GEMs Tepidimonas taiwanensis VT154 175, a genome-scale metabolic model of Tepidimonas taiwanensis VT154 175: 108 reactions and 38 genes.
The model file names no subsystems; reactions are grouped by the subsystem or pathway that their identifiers have in BiGG, VMH, KEGG or MetaCyc, so a group may be only a fragment of its pathway.

- Acetoacetyl-ACP + H+ + Nicotinamide adenine dinucleotide phosphate - reduced ⇌ (3R)-3-Hydroxyacyl-[acyl-carrier protein] + Nicotinamide adenine dinucleotide phosphate in the cytosol. 3-oxoacyl-[acyl-carrier-protein] reductase (n-C4:0) (EC 1.1.1.100), encoded by WP_043703475.1 or WP_043703570.1 or WP_043703748.1.
- (3R)-3-Hydroxyacyl-[acyl-carrier protein] → But-2-enoyl-[acyl-carrier protein] + H2O in the cytosol. 3-hydroxyacyl-[acyl-carrier-protein] dehydratase (n-C4:0) (EC 4.2.1.58), encoded by WP_043703535.1.
- But-2-enoyl-[acyl-carrier protein] + H+ + Nicotinamide adenine dinucleotide - reduced → Butyryl-ACP (n-C4:0ACP) + Nicotinamide adenine dinucleotide in the cytosol. Enoyl-[acyl-carrier-protein] reductase (NADH) (n-C4:0) (EC 2.3.1.-), encoded by WP_043698460.1 or WP_043703516.1.
- Butyryl-ACP (n-C4:0ACP) + H+ + Malonyl-[acyl-carrier protein] → 3-Oxohexanoyl-[acyl-carrier protein] + Acyl carrier protein + CO2 in the cytosol. 3-oxoacyl-[acyl-carrier-protein] synthase (n-C6:0) (EC 2.3.1.86), encoded by WP_043703744.1 or WP_043703750.1.
- 3-Oxohexanoyl-[acyl-carrier protein] + H+ + Nicotinamide adenine dinucleotide phosphate - reduced ⇌ (R)-3-Hydroxyhexanoyl-[acyl-carrier protein] + Nicotinamide adenine dinucleotide phosphate in the cytosol. 3-oxoacyl-[acyl-carrier-protein] reductase (n-C6:0) (EC 2.3.1.86), encoded by WP_043703475.1 or WP_043703570.1 or WP_043703748.1.
- (R)-3-Hydroxyhexanoyl-[acyl-carrier protein] → H2O + Trans-Hex-2-enoyl-[acyl-carrier protein] in the cytosol. 3-hydroxyacyl-[acyl-carrier-protein] dehydratase (n-C6:0) (EC 4.2.1.59), encoded by WP_043703535.1.
- H+ + Nicotinamide adenine dinucleotide - reduced + Trans-Hex-2-enoyl-[acyl-carrier protein] → Hexanoyl-ACP (n-C6:0ACP) + Nicotinamide adenine dinucleotide in the cytosol. Enoyl-[acyl-carrier-protein] reductase (NADH) (n-C6:0) (EC 2.3.1.-), encoded by WP_043698460.1 or WP_043703516.1.
- H+ + Hexanoyl-ACP (n-C6:0ACP) + Malonyl-[acyl-carrier protein] → 3-Oxooctanoyl-[acyl-carrier protein] + Acyl carrier protein + CO2 in the cytosol. 3-oxoacyl-[acyl-carrier-protein] synthase (n-C8:0) (EC 2.3.1.86), encoded by WP_043703744.1 or WP_043703750.1.
- 3-Oxooctanoyl-[acyl-carrier protein] + H+ + Nicotinamide adenine dinucleotide phosphate - reduced ⇌ (R)-3-Hydroxyoctanoyl-[acyl-carrier protein] + Nicotinamide adenine dinucleotide phosphate in the cytosol. 3-oxoacyl-[acyl-carrier-protein] reductase (n-C8:0) (EC 2.3.1.86), encoded by WP_043703475.1 or WP_043703570.1 or WP_043703748.1.
- (R)-3-Hydroxyoctanoyl-[acyl-carrier protein] → H2O + Trans-Oct-2-enoyl-[acyl-carrier protein] in the cytosol. 3-hydroxyacyl-[acyl-carrier-protein] dehydratase (n-C8:0) (EC 4.2.1.59), encoded by WP_043703535.1.
- H+ + Nicotinamide adenine dinucleotide - reduced + Trans-Oct-2-enoyl-[acyl-carrier protein] → Nicotinamide adenine dinucleotide + Octanoyl-ACP (n-C8:0ACP) in the cytosol. Enoyl-[acyl-carrier-protein] reductase (NADH) (n-C8:0) (EC 2.3.1.-), encoded by WP_043698460.1 or WP_043703516.1.
- H+ + Malonyl-[acyl-carrier protein] + Octanoyl-ACP (n-C8:0ACP) → 3-Oxodecanoyl-[acyl-carrier protein] + Acyl carrier protein + CO2 in the cytosol. 3-oxoacyl-[acyl-carrier-protein] synthase (n-C10:0) (EC 2.3.1.86), encoded by WP_043703744.1 or WP_043703750.1.
- 3-Oxodecanoyl-[acyl-carrier protein] + H+ + Nicotinamide adenine dinucleotide phosphate - reduced ⇌ (R)-3-Hydroxydecanoyl-[acyl-carrier protein] + Nicotinamide adenine dinucleotide phosphate in the cytosol. 3-oxoacyl-[acyl-carrier-protein] reductase (n-C10:0) (EC 2.3.1.86), encoded by WP_043703475.1 or WP_043703570.1 or WP_043703748.1.
- (R)-3-Hydroxydecanoyl-[acyl-carrier protein] → H2O + Trans-Dec-2-enoyl-[acyl-carrier protein] in the cytosol. 3-hydroxyacyl-[acyl-carrier-protein] dehydratase (n-C10:0) (EC 4.2.1.59), encoded by WP_043703535.1.
- H+ + Nicotinamide adenine dinucleotide - reduced + Trans-Dec-2-enoyl-[acyl-carrier protein] → Decanoyl-ACP (n-C10:0ACP) + Nicotinamide adenine dinucleotide in the cytosol. Enoyl-[acyl-carrier-protein] reductase (NADH) (n-C10:0) (EC 2.3.1.-), encoded by WP_043698460.1 or WP_043703516.1.
- Decanoyl-ACP (n-C10:0ACP) + H+ + Malonyl-[acyl-carrier protein] → 3-Oxododecanoyl-[acyl-carrier protein] + Acyl carrier protein + CO2 in the cytosol. 3-oxoacyl-[acyl-carrier-protein] synthase (n-C12:0) (EC 2.3.1.86), encoded by WP_043703744.1 or WP_043703750.1.
- 3-Oxododecanoyl-[acyl-carrier protein] + H+ + Nicotinamide adenine dinucleotide phosphate - reduced ⇌ (R)-3-Hydroxydodecanoyl-[acyl-carrier protein] + Nicotinamide adenine dinucleotide phosphate in the cytosol. 3-oxoacyl-[acyl-carrier-protein] reductase (n-C12:0) (EC 2.3.1.86), encoded by WP_043703475.1 or WP_043703570.1 or WP_043703748.1.
- (R)-3-Hydroxydodecanoyl-[acyl-carrier protein] → H2O + Trans-Dodec-2-enoyl-[acyl-carrier protein] in the cytosol. 3-hydroxyacyl-[acyl-carrier-protein] dehydratase (n-C12:0) (EC 4.2.1.59), encoded by WP_043703535.1.
- H+ + Nicotinamide adenine dinucleotide - reduced + Trans-Dodec-2-enoyl-[acyl-carrier protein] → Dodecanoyl-ACP (n-C12:0ACP) + Nicotinamide adenine dinucleotide in the cytosol. Enoyl-[acyl-carrier-protein] reductase (NADH) (n-C12:0) (EC 2.3.1.-), encoded by WP_043698460.1 or WP_043703516.1.
- Dodecanoyl-ACP (n-C12:0ACP) + H+ + Malonyl-[acyl-carrier protein] → 3-Oxotetradecanoyl-[acyl-carrier protein] + Acyl carrier protein + CO2 in the cytosol. 3-oxoacyl-[acyl-carrier-protein] synthase (n-C14:0) (EC 2.3.1.86), encoded by WP_043703744.1 or WP_043703750.1.
- 3-Oxotetradecanoyl-[acyl-carrier protein] + H+ + Nicotinamide adenine dinucleotide phosphate - reduced ⇌ (R)-3-Hydroxytetradecanoyl-[acyl-carrier protein] + Nicotinamide adenine dinucleotide phosphate in the cytosol. 3-oxoacyl-[acyl-carrier-protein] reductase (n-C14:0) (EC 2.3.1.86), encoded by WP_043703475.1 or WP_043703570.1 or WP_043703748.1.
- (R)-3-Hydroxytetradecanoyl-[acyl-carrier protein] → H2O + Trans-Tetradec-2-enoyl-[acyl-carrier protein] in the cytosol. 3-hydroxyacyl-[acyl-carrier-protein] dehydratase (n-C14:0) (EC 4.2.1.59), encoded by WP_043703535.1.
- H+ + Nicotinamide adenine dinucleotide - reduced + Trans-Tetradec-2-enoyl-[acyl-carrier protein] → Myristoyl-ACP (n-C14:0ACP) + Nicotinamide adenine dinucleotide in the cytosol. Enoyl-[acyl-carrier-protein] reductase (NADH) (n-C14:0) (EC 2.3.1.-), encoded by WP_043698460.1 or WP_043703516.1.
- H+ + Malonyl-[acyl-carrier protein] + Myristoyl-ACP (n-C14:0ACP) → 3-Oxohexadecanoyl-[acyl-carrier protein] + Acyl carrier protein + CO2 in the cytosol. 3-oxoacyl-[acyl-carrier-protein] synthase (n-C16:0) (EC 2.3.1.86), encoded by WP_043703744.1 or WP_043703750.1.
- 3-Oxohexadecanoyl-[acyl-carrier protein] + H+ + Nicotinamide adenine dinucleotide phosphate - reduced ⇌ R-3-hydroxypalmitoyl-[acyl-carrier protein] + Nicotinamide adenine dinucleotide phosphate in the cytosol. 3-oxoacyl-[acyl-carrier-protein] reductase (n-C16:0) (EC 2.3.1.86), encoded by WP_043703475.1 or WP_043703570.1 or WP_043703748.1.
- R-3-hydroxypalmitoyl-[acyl-carrier protein] → H2O + Trans-Hexadec-2-enoyl-[acyl-carrier protein] in the cytosol. 3-hydroxyacyl-[acyl-carrier-protein] dehydratase (n-C16:0) (EC 4.2.1.59), encoded by WP_043703535.1.
- H+ + Nicotinamide adenine dinucleotide - reduced + Trans-Hexadec-2-enoyl-[acyl-carrier protein] → Nicotinamide adenine dinucleotide + Palmitoyl-ACP (n-C16:0ACP) in the cytosol. Enoyl-[acyl-carrier-protein] reductase (NADH) (n-C16:0) (EC 1.3.1.9), encoded by WP_043698460.1 or WP_043703516.1.
- H+ + Malonyl-[acyl-carrier protein] + Palmitoyl-ACP (n-C16:0ACP) → 3-Oxooctadecanoyl-[acyl-carrier protein] + Acyl carrier protein + CO2 in the cytosol. 3-oxoacyl-[acyl-carrier-protein] synthase (n-C18:0) (EC 2.3.1.41), encoded by WP_043703744.1 or WP_043703750.1.
- 3-Oxooctadecanoyl-[acyl-carrier protein] + H+ + Nicotinamide adenine dinucleotide phosphate - reduced ⇌ (R)-3-Hydroxyoctadecanoyl-[acyl-carrier protein] + Nicotinamide adenine dinucleotide phosphate in the cytosol. 3-oxoacyl-[acyl-carrier-protein] reductase (n-C18:0) (EC 1.1.1.100), encoded by WP_043703475.1 or WP_043703570.1 or WP_043703748.1.
- (R)-3-Hydroxyoctadecanoyl-[acyl-carrier protein] → H2O + Trans-octadec-2-enoyl-[acyl-carrier protein] in the cytosol. 3-hydroxyacyl-[acyl-carrier-protein] dehydratase (n-C18:0) (EC 4.2.1.61), encoded by WP_043703535.1.
- H+ + Nicotinamide adenine dinucleotide - reduced + Trans-octadec-2-enoyl-[acyl-carrier protein] → Nicotinamide adenine dinucleotide + Octadecanoyl-ACP (n-C18:0ACP) in the cytosol. Enoyl-[acyl-carrier-protein] reductase (NADH) (n-C18:0) (EC 1.3.1.9), encoded by WP_043698460.1 or WP_043703516.1.
- H+ + Nicotinamide adenine dinucleotide phosphate - reduced + Trans-octadec-2-enoyl-[acyl-carrier protein] → Nicotinamide adenine dinucleotide phosphate + Octadecanoyl-ACP (n-C18:0ACP) in the cytosol. Enoyl-[acyl-carrier-protein] reductase (NADPH) (n-C18:0) (EC 1.3.1.10), encoded by WP_043703516.1.
- Acyl carrier protein + ATP + Hexadecanoate (n-C16:0) → AMP + Palmitoyl-ACP (n-C16:0ACP) + Diphosphate in the cytosol. Acyl-[acyl-carrier-protein] synthetase  (n-C16:0) (EC 6.2.1.20), no gene assigned.
- Acyl carrier protein + ATP + Octadecanoate (n-C18:0) → AMP + Octadecanoyl-ACP (n-C18:0ACP) + Diphosphate in the cytosol. Acyl-[acyl-carrier-protein] synthetase  (n-C18:0) (EC 6.2.1.20), no gene assigned.
- H+ + Nicotinamide adenine dinucleotide phosphate - reduced + Trans-Hexadec-2-enoyl-[acyl-carrier protein] → Nicotinamide adenine dinucleotide phosphate + Palmitoyl-ACP (n-C16:0ACP) in the cytosol. Enoyl-[acyl-carrier-protein] reductase (NADPH) (n-C16:0) (EC 1.3.1.10), encoded by WP_043703516.1.
- H+ + Nicotinamide adenine dinucleotide phosphate - reduced + Trans-Tetradec-2-enoyl-[acyl-carrier protein] → Myristoyl-ACP (n-C14:0ACP) + Nicotinamide adenine dinucleotide phosphate in the cytosol. Enoyl-[acyl-carrier-protein] reductase (NADPH) (n-C14:0) (EC 2.3.1.86), encoded by WP_043703516.1.
- H+ + Nicotinamide adenine dinucleotide phosphate - reduced + Trans-Dodec-2-enoyl-[acyl-carrier protein] → Dodecanoyl-ACP (n-C12:0ACP) + Nicotinamide adenine dinucleotide phosphate in the cytosol. Enoyl-[acyl-carrier-protein] reductase (NADPH) (n-C12:0) (EC 2.3.1.86), encoded by WP_043703516.1.
- H+ + Nicotinamide adenine dinucleotide phosphate - reduced + Trans-Dec-2-enoyl-[acyl-carrier protein] → Decanoyl-ACP (n-C10:0ACP) + Nicotinamide adenine dinucleotide phosphate in the cytosol. Enoyl-[acyl-carrier-protein] reductase (NADPH) (n-C10:0) (EC 2.3.1.86), encoded by WP_043703516.1.
- Trans-Dec-2-enoyl-[acyl-carrier protein] ⇌ Cis-dec-3-enoyl-[acyl-carrier protein] (n-C10:1) in the cytosol. Trans-2-decenoyl-ACP isomerase, no gene assigned.
- Cis-dec-3-enoyl-[acyl-carrier protein] (n-C10:1) + H+ + Malonyl-[acyl-carrier protein] → 3-oxo-cis-dodec-5-enoyl-[acyl-carrier protein] + Acyl carrier protein + CO2 in the cytosol. 3-oxoacyl-[acyl-carrier-protein] synthase (n-C12:1) (EC 2.3.1.41), encoded by WP_043703744.1 or WP_043703750.1.
- 3-oxo-cis-dodec-5-enoyl-[acyl-carrier protein] + H+ + Nicotinamide adenine dinucleotide phosphate - reduced → (R)-3-hydroxy-cis-dodec-5-enoyl-[acyl-carrier protein] + Nicotinamide adenine dinucleotide phosphate in the cytosol. 3-oxoacyl-[acyl-carrier-protein] reductase (n-C12:1) (EC 1.1.1.100), encoded by WP_043703475.1 or WP_043703570.1 or WP_043703748.1.
- (R)-3-hydroxy-cis-dodec-5-enoyl-[acyl-carrier protein] → H2O + Trans-3-cis-5-dodecenoyl-[acyl-carrier protein] in the cytosol. 3-hydroxyacyl-[acyl-carrier-protein] dehydratase (n-C12:1) (EC 4.2.1.61), encoded by WP_043703535.1.
- H+ + Nicotinamide adenine dinucleotide - reduced + Trans-3-cis-5-dodecenoyl-[acyl-carrier protein] → Cis-dodec-5-enoyl-[acyl-carrier protein] (n-C12:1) + Nicotinamide adenine dinucleotide in the cytosol. Enoyl-[acyl-carrier-protein] reductase (NADH) (n-C12:1) (EC 1.3.1.9), encoded by WP_043698460.1 or WP_043703516.1.
- Cis-dodec-5-enoyl-[acyl-carrier protein] (n-C12:1) + H+ + Malonyl-[acyl-carrier protein] → 3-oxo-cis-myristol-7-eoyl-[acyl-carrier protein] + Acyl carrier protein + CO2 in the cytosol. 3-oxoacyl-[acyl-carrier-protein] synthase (n-C14:1) (EC 2.3.1.41), encoded by WP_043703744.1 or WP_043703750.1.
- 3-oxo-cis-myristol-7-eoyl-[acyl-carrier protein] + H+ + Nicotinamide adenine dinucleotide phosphate - reduced → (R)-3-hydroxy-cis-myristol-7-eoyl-[acyl-carrier protein] + Nicotinamide adenine dinucleotide phosphate in the cytosol. 3-oxoacyl-[acyl-carrier-protein] reductase (n-C14:1) (EC 1.1.1.100), encoded by WP_043703475.1 or WP_043703570.1 or WP_043703748.1.
- (R)-3-hydroxy-cis-myristol-7-eoyl-[acyl-carrier protein] → H2O + Trans-3-cis-7-myristoleoyl-[acyl-carrier protein] in the cytosol. 3-hydroxyacyl-[acyl-carrier-protein] dehydratase (n-C14:1) (EC 4.2.1.61), encoded by WP_043703535.1.
- H+ + Nicotinamide adenine dinucleotide - reduced + Trans-3-cis-7-myristoleoyl-[acyl-carrier protein] → Nicotinamide adenine dinucleotide + Cis-tetradec-7-enoyl-[acyl-carrier protein] (n-C14:1) in the cytosol. Enoyl-[acyl-carrier-protein] reductase (NADH) (n-C14:1) (EC 1.3.1.9), encoded by WP_043698460.1 or WP_043703516.1.
- H+ + Malonyl-[acyl-carrier protein] + Cis-tetradec-7-enoyl-[acyl-carrier protein] (n-C14:1) → 3-oxo-cis-palm-9-eoyl-[acyl-carrier protein] + Acyl carrier protein + CO2 in the cytosol. 3-oxoacyl-[acyl-carrier-protein] synthase (n-C16:1) (EC 2.3.1.41), encoded by WP_043703744.1 or WP_043703750.1.
- 3-oxo-cis-palm-9-eoyl-[acyl-carrier protein] + H+ + Nicotinamide adenine dinucleotide phosphate - reduced → (R)-3-hydroxy-cis-palm-9-eoyl-[acyl-carrier protein] + Nicotinamide adenine dinucleotide phosphate in the cytosol. 3-oxoacyl-[acyl-carrier-protein] reductase (n-C16:1) (EC 1.1.1.100), encoded by WP_043703475.1 or WP_043703570.1 or WP_043703748.1.
- (R)-3-hydroxy-cis-palm-9-eoyl-[acyl-carrier protein] → H2O + Trans-3-cis-9-palmitoleoyl-[acyl-carrier protein] in the cytosol. 3-hydroxyacyl-[acyl-carrier-protein] dehydratase (n-C16:1) (EC 4.2.1.61), encoded by WP_043703535.1.
- H+ + Nicotinamide adenine dinucleotide - reduced + Trans-3-cis-9-palmitoleoyl-[acyl-carrier protein] → Cis-hexadec-9-enoyl-[acyl-carrier protein] (n-C16:1) + Nicotinamide adenine dinucleotide in the cytosol. Enoyl-[acyl-carrier-protein] reductase (NADH) (n-C16:1) (EC 1.3.1.9), encoded by WP_043698460.1 or WP_043703516.1.
- H+ + Cis-hexadec-9-enoyl-[acyl-carrier protein] (n-C16:1) + Malonyl-[acyl-carrier protein] → 3-oxo-cis-vacc-11-enoyl-[acyl-carrier protein] + Acyl carrier protein + CO2 in the cytosol. 3-oxoacyl-[acyl-carrier-protein] synthase (n-C18:1) (EC 2.3.1.179), encoded by WP_043703744.1 or WP_043703750.1.
- 3-oxo-cis-vacc-11-enoyl-[acyl-carrier protein] + H+ + Nicotinamide adenine dinucleotide phosphate - reduced → (R)-3-hydroxy-cis-vacc-11-enoyl-[acyl-carrier protein] + Nicotinamide adenine dinucleotide phosphate in the cytosol. 3-oxoacyl-[acyl-carrier-protein] reductase (n-C18:1) (EC 1.1.1.100), encoded by WP_043703475.1 or WP_043703570.1 or WP_043703748.1.
- (R)-3-hydroxy-cis-vacc-11-enoyl-[acyl-carrier protein] → H2O + Trans-3-cis-11-vacceoyl-[acyl-carrier protein] in the cytosol. 3-hydroxyacyl-[acyl-carrier-protein] dehydratase (n-C18:1) (EC 4.2.1.61), encoded by WP_043703535.1.
- H+ + Nicotinamide adenine dinucleotide - reduced + Trans-3-cis-11-vacceoyl-[acyl-carrier protein] → Nicotinamide adenine dinucleotide + Cis-octadec-11-enoyl-[acyl-carrier protein] (n-C18:1) in the cytosol. Enoyl-[acyl-carrier-protein] reductase (NADH) (n-C18:1) (EC 1.3.1.9), encoded by WP_043698460.1 or WP_043703516.1.
- H+ + Nicotinamide adenine dinucleotide phosphate - reduced + Trans-3-cis-11-vacceoyl-[acyl-carrier protein] → Nicotinamide adenine dinucleotide phosphate + Cis-octadec-11-enoyl-[acyl-carrier protein] (n-C18:1) in the cytosol. Enoyl-[acyl-carrier-protein] reductase (NADPH) (n-C18:1) (EC 1.3.1.10), encoded by WP_043703516.1.
- H+ + Nicotinamide adenine dinucleotide phosphate - reduced + Trans-3-cis-9-palmitoleoyl-[acyl-carrier protein] → Cis-hexadec-9-enoyl-[acyl-carrier protein] (n-C16:1) + Nicotinamide adenine dinucleotide phosphate in the cytosol. Enoyl-[acyl-carrier-protein] reductase (NADPH) (n-C16:1) (EC 1.3.1.10), encoded by WP_043703516.1.
- H+ + Nicotinamide adenine dinucleotide phosphate - reduced + Trans-3-cis-7-myristoleoyl-[acyl-carrier protein] → Nicotinamide adenine dinucleotide phosphate + Cis-tetradec-7-enoyl-[acyl-carrier protein] (n-C14:1) in the cytosol. Enoyl-[acyl-carrier-protein] reductase (NADPH) (n-C14:1) (EC 1.3.1.10), encoded by WP_043703516.1.
- H+ + Nicotinamide adenine dinucleotide phosphate - reduced + Trans-3-cis-5-dodecenoyl-[acyl-carrier protein] → Cis-dodec-5-enoyl-[acyl-carrier protein] (n-C12:1) + Nicotinamide adenine dinucleotide phosphate in the cytosol. Enoyl-[acyl-carrier-protein] reductase (NADPH) (n-C12:1) (EC 1.3.1.10), encoded by WP_043703516.1.
- H+ + Nicotinamide adenine dinucleotide phosphate - reduced + Trans-Oct-2-enoyl-[acyl-carrier protein] → Nicotinamide adenine dinucleotide phosphate + Octanoyl-ACP (n-C8:0ACP) in the cytosol. Enoyl-[acyl-carrier-protein] reductase (NADPH) (n-C8:0) (EC 2.3.1.86), encoded by WP_043703516.1.
- H+ + Nicotinamide adenine dinucleotide phosphate - reduced + Trans-Hex-2-enoyl-[acyl-carrier protein] → Hexanoyl-ACP (n-C6:0ACP) + Nicotinamide adenine dinucleotide phosphate in the cytosol. Enoyl-[acyl-carrier-protein] reductase (NADPH) (n-C6:0) (EC 2.3.1.86), encoded by WP_043703516.1.
- But-2-enoyl-[acyl-carrier protein] + H+ + Nicotinamide adenine dinucleotide phosphate - reduced → Butyryl-ACP (n-C4:0ACP) + Nicotinamide adenine dinucleotide phosphate in the cytosol. Enoyl-[acyl-carrier-protein] reductase (NADPH) (n-C4:0) (EC 2.3.1.86), encoded by WP_043703516.1.
- 2 D-Alanine + ATP ⇌ ADP + D-Alanyl-D-alanine + H+ + Phosphate in the cytosol. D-alanine-D-alanine ligase (reversible) (EC 6.3.2.4), encoded by WP_043698002.1.
- D-Alanyl-D-alanine + ATP + UDP-N-acetylmuramoyl-L-alanyl-D-gamma-glutamyl-meso-2,6-diaminopimelate → ADP + H+ + Phosphate + UDP-N-acetylmuramoyl-L-alanyl-D-glutamyl-meso-2,6-diaminopimeloyl-D-alanyl-D-alanine in the cytosol. UDP-N-acetylmuramoyl-L-alanyl-D-glutamyl-meso-2,6-diaminopimeloyl-D-alanyl-D-alanine synthetase (EC 6.3.2.10), encoded by WP_043698109.1.
- Undecaprenyl phosphate + UDP-N-acetylmuramoyl-L-alanyl-D-glutamyl-meso-2,6-diaminopimeloyl-D-alanyl-D-alanine → Undecaprenyl-diphospho-N-acetylmuramoyl-L-alanyl-D-glutamyl-meso-2,6-diaminopimeloyl-D-alanyl-D-alanine + UMP in the cytosol. Phospho-N-acetylmuramoyl-pentapeptide-transferase (meso-2,6-diaminopimelate) (EC 2.7.8.13), encoded by WP_043697991.1.
- UDP-N-acetyl-D-glucosamine + Undecaprenyl-diphospho-N-acetylmuramoyl-L-alanyl-D-glutamyl-meso-2,6-diaminopimeloyl-D-alanyl-D-alanine → H+ + Undecaprenyl-diphospho-N-acetylmuramoyl-(N-acetylglucosamine)-L-ala-D-glu-meso-2,6-diaminopimeloyl-D-ala-D-ala + UDP in the cytosol. UDP-N-acetylglucosamine-N-acetylmuramyl-(pentapeptide)pyrophosphoryl-undecaprenol N-acetylglucosamine transferase (EC 2.4.1.227), encoded by WP_043697999.1.
- Ethanolamine → Acetaldehyde + Ammonium in the cytosol. Ethanolamine ammonia-lyase (EC 4.3.1.7), encoded by WP_043698663.1 and WP_052231369.1.
- ATP [cytosol] + Coenzyme A [cytosol] + Decanoate (n-C10:0) [periplasm] + H+ [periplasm] → AMP [cytosol] + Decanoyl-CoA (n-C10:0CoA) [cytosol] + H+ [cytosol] + Diphosphate [cytosol]. Fatty-acid-CoA ligase (decanoate transport via vectoral Co-A coupling), encoded by WP_043699443.1 or WP_043701743.1 or WP_052231590.1.
- ATP [cytosol] + Coenzyme A [cytosol] + Dodecanoate (n-C12:0) [periplasm] + H+ [periplasm] → AMP [cytosol] + Dodecanoyl-CoA (n-C12:0CoA) [cytosol] + H+ [cytosol] + Diphosphate [cytosol]. Fatty-acid-CoA ligase (dodecanoate transport via vectoral Co-A coupling), encoded by WP_043699443.1 or WP_043701743.1 or WP_052231590.1.
- ATP [cytosol] + Coenzyme A [cytosol] + H+ [periplasm] + Tetradecanoate (n-C14:0) [periplasm] → AMP [cytosol] + H+ [cytosol] + Diphosphate [cytosol] + Tetradecanoyl-CoA (n-C14:0CoA) [cytosol]. Fatty-acid-CoA ligase (tetradecanoate transport via vectoral Co-A coupling), encoded by WP_043699443.1 or WP_043701743.1 or WP_052231590.1.
- H2O + Tetradecanoyl-CoA (n-C14:0CoA) → Coenzyme A + H+ + Tetradecanoate (n-C14:0) in the cytosol. Fatty-acid-CoA thioesterase (tetradecanoate) (EC 3.1.2.2), encoded by WP_043701735.1.
- ATP [cytosol] + Coenzyme A [cytosol] + H+ [periplasm] + Tetradecenoate (n-C14:1) [periplasm] → AMP [cytosol] + H+ [cytosol] + Diphosphate [cytosol] + Tetradecenoyl-CoA (n-C14:1CoA) [cytosol]. Fatty-acid-CoA ligase (tetradecenoate transport via vectoral Co-A coupling), encoded by WP_043699443.1 or WP_043701743.1.
- ATP [cytosol] + Coenzyme A [cytosol] + H+ [periplasm] + Hexadecanoate (n-C16:0) [periplasm] → AMP [cytosol] + H+ [cytosol] + Palmitoyl-CoA (n-C16:0CoA) [cytosol] + Diphosphate [cytosol]. Fatty-acid-CoA ligase (hexadecanoate transport via vectoral Co-A coupling), encoded by WP_043699443.1 or WP_043701743.1 or WP_052231590.1.
- H2O + Palmitoyl-CoA (n-C16:0CoA) → Coenzyme A + H+ + Hexadecanoate (n-C16:0) in the cytosol. Fatty-acid-CoA thioesterase (hexadecanoate) (EC 3.1.2.22), encoded by WP_043701735.1.
- ATP [cytosol] + Coenzyme A [cytosol] + H+ [periplasm] + Hexadecenoate (n-C16:1) [periplasm] → AMP [cytosol] + H+ [cytosol] + Hexadecenoyl-CoA (n-C16:1CoA) [cytosol] + Diphosphate [cytosol]. Fatty-acid-CoA ligase (hexadecenoate transport via vectoral Co-A coupling), encoded by WP_043699443.1 or WP_043701743.1.
- H2O + Hexadecenoyl-CoA (n-C16:1CoA) → Coenzyme A + H+ + Hexadecenoate (n-C16:1) in the cytosol. Fatty-acid-CoA thioesterase (hexadecenoate), encoded by WP_043701735.1.
- ATP [cytosol] + Coenzyme A [cytosol] + H+ [periplasm] + Octadecanoate (n-C18:0) [periplasm] → AMP [cytosol] + H+ [cytosol] + Diphosphate [cytosol] + Stearoyl-CoA (n-C18:0CoA) [cytosol]. Fatty-acid-CoA ligase (octadecanoate transport via vectoral Co-A coupling), encoded by WP_043699443.1 or WP_043701743.1.
- H2O + Stearoyl-CoA (n-C18:0CoA) → Coenzyme A + H+ + Octadecanoate (n-C18:0) in the cytosol. Fatty-acid-CoA thioesterase (octadecanoate) (EC 3.1.2.2), no gene assigned.
- ATP [cytosol] + Coenzyme A [cytosol] + H+ [periplasm] + Octadecenoate (n-C18:1) [periplasm] → AMP [cytosol] + H+ [cytosol] + Octadecenoyl-CoA (n-C18:1CoA) [cytosol] + Diphosphate [cytosol]. Fatty-acid-CoA ligase (octadecenoate transport via vectoral Co-A coupling), encoded by WP_043699443.1 or WP_043701743.1.
- ATP [cytosol] + Coenzyme A [cytosol] + H+ [periplasm] + Hexanoate (n-C6:0) [periplasm] → AMP [cytosol] + H+ [cytosol] + Hexanoyl-CoA (n-C6:0CoA) [cytosol] + Diphosphate [cytosol]. Fatty-acid-CoA ligase (hexanoate transport via vectoral Co-A coupling), encoded by WP_043699443.1 or WP_043701743.1 or WP_052231590.1.
- ATP [cytosol] + Coenzyme A [cytosol] + H+ [periplasm] + Octanoate (n-C8:0) [periplasm] → AMP [cytosol] + H+ [cytosol] + Octanoyl-CoA (n-C8:0CoA) [cytosol] + Diphosphate [cytosol]. Fatty-acid-CoA ligase (octanoate transport via vectoral Co-A coupling), encoded by WP_043699443.1 or WP_043701743.1 or WP_052231590.1.
- Acetyl-CoA + D-Glucosamine 1-phosphate → N-Acetyl-D-glucosamine 1-phosphate + Coenzyme A + H+ in the cytosol. Glucosamine-1-phosphate N-acetyltransferase (EC 2.3.1.157), encoded by WP_043699561.1 or WP_043700764.1.
- N-Acetyl-D-glucosamine 1-phosphate + H+ + UTP → Diphosphate + UDP-N-acetyl-D-glucosamine in the cytosol. UDP-N-acetylglucosamine diphosphorylase (EC 2.7.7.23), encoded by WP_043699561.1 or WP_043700764.1.
- Phosphoenolpyruvate + UDP-N-acetyl-D-glucosamine → Phosphate + UDP-N-acetyl-3-O-(1-carboxyvinyl)-D-glucosamine in the cytosol. UDP-N-acetylglucosamine 1-carboxyvinyltransferase (EC 2.5.1.7), encoded by WP_043703685.1.
- H+ + Nicotinamide adenine dinucleotide phosphate - reduced + UDP-N-acetyl-3-O-(1-carboxyvinyl)-D-glucosamine → Nicotinamide adenine dinucleotide phosphate + UDP-N-acetylmuramate in the cytosol. UDP-N-acetylenolpyruvoylglucosamine reductase (EC 1.3.1.98), encoded by WP_043701250.1.
- L-Alanine + ATP + UDP-N-acetylmuramate → ADP + H+ + Phosphate + UDP-N-acetylmuramoyl-L-alanine in the cytosol. UDP-N-acetylmuramoyl-L-alanine synthetase (EC 6.3.2.8), encoded by WP_052231305.1.
- ATP + D-Glutamate + UDP-N-acetylmuramoyl-L-alanine → ADP + H+ + Phosphate + UDP-N-acetylmuramoyl-L-alanyl-D-glutamate in the cytosol. UDP-N-acetylmuramoyl-L-alanyl-D-glutamate synthetase (EC 6.3.2.9), encoded by WP_082007398.1.
- Meso-2,6-Diaminoheptanedioate + ATP + UDP-N-acetylmuramoyl-L-alanyl-D-glutamate → ADP + H+ + Phosphate + UDP-N-acetylmuramoyl-L-alanyl-D-gamma-glutamyl-meso-2,6-diaminopimelate in the cytosol. UDP-N-acetylmuramoyl-L-alanyl-D-glutamyl-meso-2,6-diaminopimelate synthetase (EC 6.3.2.13), encoded by WP_043697988.1.
- CTP + D-Glucose 1-phosphate + H+ ⇌ Diphosphate + CDP-glucose in the cytosol. Alpha-D-glucose cytidylyltransferase (EC 2.7.7.33), no gene assigned.
- CDP-glucose → H2O + CDP-4-dehydro-6-deoxy-D-glucose in the cytosol. CDP glucose 4 6 dehydratase (EC 4.2.1.45), no gene assigned.
- H+ + Nicotinamide adenine dinucleotide - reduced + CDP-4-dehydro-6-deoxy-D-glucose → H2O + Nicotinamide adenine dinucleotide + CDP-4-dehydro-3-6-dideoxy-D-glucose in the cytosol. CDP 4 dehydro 6 deoxyglucose reductase, no gene assigned.
- H+ + Nicotinamide adenine dinucleotide - reduced + CDP-4-dehydro-3-6-dideoxy-D-glucose → Nicotinamide adenine dinucleotide + CDP-abequose in the cytosol. CDP abequose synthase, no gene assigned.
- CDP-abequose + Undecaprenyl diphosphate galactose-rhamnose-mannose → CDP + H+ + Undecaprenyl diphosphate galactose-rhamnose-mannose-abequose in the cytosol. Abequosyl transferase, no gene assigned.
- Acetyl-CoA + Undecaprenyl diphosphate galactose-rhamnose-mannose-abequose → Coenzyme A + Undecaprenyl diphosphate galactose-rhamnose-mannose-abequose-acetyl in the cytosol. O-antigen Acetyl-Transferase, no gene assigned.
- DTTP + D-Glucose 1-phosphate + H+ → DTDPglucose + Diphosphate in the cytosol. Glucose-1-phosphate thymidylyltransferase (EC 2.7.7.24), encoded by WP_043698347.1 or WP_052231331.1.
- DTDPglucose → DTDP-4-dehydro-6-deoxy-D-glucose + H2O in the cytosol. DTDPglucose 4,6-dehydratase (EC 4.2.1.46), encoded by WP_043698353.1 or WP_082007419.1.
- DTDP-4-dehydro-6-deoxy-D-glucose → DTDP-4-dehydro-6-deoxy-L-mannose in the cytosol. DTDP-4-dehydrorhamnose 3,5-epimerase (EC 5.1.3.13), encoded by WP_043698345.1.
- DTDP-4-dehydro-6-deoxy-L-mannose + H+ + Nicotinamide adenine dinucleotide phosphate - reduced → DTDP-L-rhamnose + Nicotinamide adenine dinucleotide phosphate in the cytosol. DTDP-4-dehydrorhamnose reductase (EC 1.1.1.133), encoded by WP_043698391.1.
- DTDP-L-rhamnose + Undecaprenyl diphosphate galactose → DTDP + H+ + Undecaprenyl diphosphate galactose-rhamnose in the cytosol. Rhamnosyl transferase, no gene assigned.
- GDP-D-mannose + Undecaprenyl diphosphate galactose-rhamnose → GDP + H+ + Undecaprenyl diphosphate galactose-rhamnose-mannose in the cytosol. Mannosyl transferase, no gene assigned.
- D-Glucose 1-phosphate + H+ + UTP → Diphosphate + UDPglucose in the cytosol. UTP-glucose-1-phosphate uridylyltransferase (irreversible) (EC 2.7.7.9), encoded by WP_082007495.1.
- H2O + 2 Nicotinamide adenine dinucleotide + UDPglucose → 3 H+ + 2 Nicotinamide adenine dinucleotide - reduced + UDP-D-glucuronate in the cytosol. UDPglucose 6-dehydrogenase (EC 1.1.1.22), encoded by WP_043700085.1.
- D-Fructose 6-phosphate + L-Glutamine → D-Glucosamine 6-phosphate + L-Glutamate in the cytosol. Glutamine-fructose-6-phosphate transaminase (EC 2.6.1.16), encoded by WP_043700765.1.
- D-Glucosamine 1-phosphate ⇌ D-Glucosamine 6-phosphate in the cytosol. Phosphoglucosamine mutase (EC 5.4.2.10), encoded by WP_052231760.1.
- D-Glutamate ⇌ L-Glutamate in the cytosol. Glutamate racemase (EC 5.1.1.3), encoded by WP_043701446.1.
- H2O + 1D-myo-Inositol 1-phosphate → Myo-Inositol + Phosphate in the cytosol. Myo-inositol 1-phosphatase (EC 3.1.3.25), encoded by WP_043700590.1.
- H2O + Undecaprenyl diphosphate → H+ + Phosphate + Undecaprenyl phosphate in the cytosol. Undecaprenyl-diphosphatase, encoded by WP_043701357.1.
- 2 H+ + Undecaprenyl phosphate + UDPgalactose → UMP + Undecaprenyl diphosphate galactose in the cytosol. Undecaprenol-phosphate galactosephosphotransferase, no gene assigned.

Subsystem: Cell Envelope Biosynthesis